A KEGG organism pathway
Organism: Ursus arctos (brown bear) (Eukaryotes > Animals > Mammals > Carnivora)
Projected from a reference pathway through KEGG orthologs, so not all of it need apply to this organism.

[Interactions and regulation (reference wiring, genes placed by orthology)]
- Key: -> activation, -| inhibition, => induced expression, =| repressed expression, --- binding, -+- dissociation, ..> indirect effect, -/- lost interaction, ... state change.
- IL1B -> IL1R1/IL1RAP
- IL1R1/IL1RAP -> MAPK11 group (MAPK11, MAPK12, MAPK14, MAPK13); MTOR (indirect effect)
- MTOR => IRF4/113258465 [IRF4]; RORC; RORA (indirect effect)
- MAPK11 group => IRF4/113258465 [IRF4]; RORC; RORA (indirect effect)
- TGFB1 -> TGFBR1/TGFBR2
- TGFBR1/TGFBR2 -> SMAD2/SMAD3/SMAD4
- SMAD2/SMAD3/SMAD4 => RORC; RORA; IL23R/IL12RB1
- IL21 -> the complex of JAK1/JAK3 + IL21R/IL2RG
- IL6 -> the complex of JAK1/JAK2 + IL6R/IL6ST
- IL23A -> the complex of JAK2 + TYK2 + IL23R/IL12RB1
- IL21R/IL2RG -> STAT3
- STAT3 => RORC; RORA; HIF1A; IL23R/IL12RB1; IL17A; IL17F; IL21; IL22
- IL6R/IL6ST -> STAT3
- IL23R/IL12RB1 -> STAT3
- CD4 --- LCK
- LCK -> 113246717 [ZAP70]
- 113246717 [ZAP70] -> LAT
- LAT -> PLCG1
- LAT -> MAPK1/MAPK3; MAPK11 group; MAPK8/MAPK9/MAPK10 (indirect effect)
- PLCG1 -> D-myo-Inositol 1,4,5-trisphosphate; Diacylglycerol
- Diacylglycerol -> PRKCQ
- MAPK11 group -> JUN (phosphorylation)
- MAPK1/MAPK3 -> FOS (phosphorylation)
- MAPK8/MAPK9/MAPK10 -> JUN (phosphorylation)
- Calcium cation -> PPP3CB group (PPP3CB, PPP3CA, PPP3CC, PPP3R1, PPP3R2)
- PPP3CB group -> NFATC2/NFATC1/NFATC3 (dephosphorylation)
- NFATC2/NFATC1/NFATC3 => IL17A; IL17F; IL21; IL22
- the complex of HSP90AB1/HSP90AA1 + AHR -> IL17A; IL17F; IL21; IL22 (indirect effect)
- the complex of RORC + RORA => IL17A; IL17F; IL21; IL22
- the complex of 113265359 [TRBV] + CD3E + CD3G + CD3D + CD247 --- 113246717 [ZAP70]
- CHUK/IKBKB/IKBKG phosphorylates NFKBIB/NFKBIA/NFKBIE
- IL4 -> the complex of JAK1/JAK3 + IL4R/IL2RG
- IL4R/IL2RG -> STAT6
- STAT6 => GATA3
- GATA3 =| RORC
- IL27/EBI3 -> the complex of IL27RA + JAK1/JAK2 + TYK2
- IFNG -> the complex of JAK1/JAK2 + IFNGR1/IFNGR2
- IL27RA -> STAT1
- STAT1 => TBX21
- IFNGR1/IFNGR2 -> STAT1
- TBX21 -| RUNX1
- RUNX1 => RORC
- SMAD2/SMAD3/SMAD4 => FOXP3
- IL2 -> the complex of JAK1/JAK3 + IL2RA group (IL2RA, IL2RB, IL2RG, 113249385 [IL2RB])
- Retinoate -> the complex of RARA + RXRA/RXRB/RXRG (indirect effect)
- the complex of RARA + RXRA/RXRB/RXRG => FOXP3
- IL2RA group -> STAT5A/113265424 [STAT5B]
- STAT5A/113265424 [STAT5B] => FOXP3
- FOXP3 --- RUNX1
- FOXP3 -| RORC
- RORC => IL17A; IL17F; IL21; IL22

[Genes]
- PLCG1 (113258609): 1-phosphatidylinositol 4,5-bisphosphate phosphodiesterase gamma-1 isoform X1 [K01116; EC 3.1.4.11]
- NFKB1 (113263101): nuclear factor NF-kappa-B p105 subunit isoform X3 [K02580]
- NFKBIB (113243600): NF-kappa-B inhibitor beta isoform X1 [K02581]
- HSP90AB1 (113261246): heat shock protein HSP 90-beta [K04079]
- HSP90AA1 (113267248): heat shock protein HSP 90-alpha [K04079]
- PPP3CB (113259177): serine/threonine-protein phosphatase 2B catalytic subunit beta isoform isoform X3 [K04348; EC 3.1.3.16]
- PPP3CA (113263105): protein phosphatase 3 catalytic subunit alpha isoform X1 [K04348; EC 3.1.3.16]
- PPP3CC (113270001): serine/threonine-protein phosphatase 2B catalytic subunit gamma isoform isoform X2 [K04348; EC 3.1.3.16]
- MAPK1 (113247020): mitogen-activated protein kinase 1 [K04371; EC 2.7.11.24]
- MAPK3 (113267646): LOW QUALITY PROTEIN: mitogen-activated protein kinase 3 [K04371; EC 2.7.11.24]
- FOS (113270317): protein c-Fos [K04379]
- IL1R1 (113247336): interleukin-1 receptor type 1 isoform X1 [K04386]
- TGFBR2 (113253847): TGF-beta receptor type-2 [K04388; EC 2.7.11.30]
- MAPK8 (113243106): mitogen-activated protein kinase 8 isoform X2 [K04440; EC 2.7.11.24]
- MAPK9 (113261548): mitogen-activated protein kinase 9 isoform X1 [K04440; EC 2.7.11.24]
- MAPK10 (113263180): mitogen-activated protein kinase 10 isoform X1 [K04440; EC 2.7.11.24]
- MAPK11 (113241613): mitogen-activated protein kinase 11 [K04441; EC 2.7.11.24]
- MAPK12 (113241615): mitogen-activated protein kinase 12 [K04441; EC 2.7.11.24]
- MAPK14 (113243852): mitogen-activated protein kinase 14 isoform X1 [K04441; EC 2.7.11.24]
- MAPK13 (113243854): mitogen-activated protein kinase 13 [K04441; EC 2.7.11.24]
- NFATC1 (113253544): nuclear factor of activated T-cells, cytoplasmic 1 isoform X1 [K04446]
- JAK2 (113270160): tyrosine-protein kinase JAK2 isoform X1 [K04447; EC 2.7.10.2]
- JUN (113254611): transcription factor Jun [K04448]
- CHUK (113251823): inhibitor of nuclear factor kappa-B kinase subunit alpha isoform X1 [K04467; EC 2.7.11.10]
- SMAD2 (113253394): mothers against decapentaplegic homolog 2 isoform X1 [K04500]
- SMAD4 (113253422): mothers against decapentaplegic homolog 4 isoform X1 [K04501]
- IL1B (113242506): interleukin-1 beta [K04519]
- TGFBR1 (113260405): TGF-beta receptor type-1 isoform X1 [K04674; EC 2.7.11.30]
- IFNG (113256304): interferon gamma [K04687]
- STAT3 (113265422): signal transducer and activator of transcription 3 isoform X1 [K04692]
- IL1RAP (113253525): interleukin 1 receptor accessory protein [K04723]
- NFKBIA (113266131): NF-kappa-B inhibitor alpha [K04734]
- RELA (113244102): LOW QUALITY PROTEIN: transcription factor p65 [K04735]
- IL6R (113245310): interleukin-6 receptor subunit alpha [K05055]
- IL6ST (113255323): interleukin-6 receptor subunit beta isoform X1 [K05060]
- IL12RB1 (113256701): LOW QUALITY PROTEIN: interleukin-12 receptor subunit beta-1 [K05063]
- IL23R (113254554): interleukin-23 receptor [K05065]
- IL2RA (113241140): interleukin-2 receptor subunit alpha isoform X1 [K05068]
- IL2RB (113249383): interleukin-2 receptor subunit beta-like isoform X1 [K05069]
- 113249385: interleukin-2 receptor subunit beta-like isoform X1 [K05069]
- IL2RG (113245610): cytokine receptor common subunit gamma isoform X1 [K05070]
- IL4R (113267608): interleukin-4 receptor subunit alpha isoform X1 [K05071]
- IL21R (113267611): interleukin-21 receptor [K05075]
- IFNGR1 (113259485): interferon gamma receptor 1 [K05132]
- IFNGR2 (113264675): interferon gamma receptor 2 isoform X1 [K05133]
- IL6 (113261280): interleukin-6 [K05405]
- IL23A (113256421): interleukin-23 subunit alpha [K05426]
- IL2 (113255635): interleukin-2 [K05429]
- IL4 (113261716): interleukin-4 [K05430]
- IL21 (113255465): interleukin-21 [K05434]
- IL22 (113255914): interleukin-22 [K05445]
- IL17A (113261362): interleukin-17A [K05489]
- IL17F (113261197): interleukin-17F isoform X1 [K05494]
- LCK (113268359): tyrosine-protein kinase Lck [K05856; EC 2.7.10.2]
- NFKBIE (113261039): NF-kappa-B inhibitor epsilon [K05872]
- PPP3R1 (113244743): calcineurin subunit B type 1 isoform X2 [K06268]
- PPP3R2 (113260378): calcineurin subunit B type 2 [K06268]
- CD3D (113260002): T-cell surface glycoprotein CD3 delta chain [K06450]
- CD3E (113260003): T-cell surface glycoprotein CD3 epsilon chain [K06451]
- CD3G (113260001): T-cell surface glycoprotein CD3 gamma chain [K06452]
- CD247 (113262884): T-cell surface glycoprotein CD3 zeta chain isoform X1 [K06453]
- CD4 (113257962): T-cell surface glycoprotein CD4 isoform X1 [K06454]
- 113243684: LOW QUALITY PROTEIN: HLA class II histocompatibility antigen, DP alpha 1 chain [K06752]
- 113243685: MHC class II antigen [K06752]
- 113243774: HLA class II histocompatibility antigen, DR alpha chain [K06752]
- 113243775: DLA class II histocompatibility antigen, DR-1 beta chain isoform X2 [K06752]
- 113243776: SLA class II histocompatibility antigen, DQ haplotype D alpha chain [K06752]
- 113243777: HLA class II histocompatibility antigen, DQ beta 1 chain isoform X3 [K06752]
- 113243778: DLA class II histocompatibility antigen, DR-1 beta chain-like [K06752]
- 113243779: HLA class II histocompatibility antigen, DO beta chain isoform X1 [K06752]
- 113243784: HLA class II histocompatibility antigen, DM beta chain isoform X1 [K06752]
- 113243786: HLA class II histocompatibility antigen, DM alpha chain isoform X1 [K06752]
- 113243788: HLA class II histocompatibility antigen, DO alpha chain [K06752]
- MTOR (113270510): serine/threonine-protein kinase mTOR [K07203; EC 2.7.11.1]
- IKBKB (113245546): inhibitor of nuclear factor kappa-B kinase subunit beta isoform X2 [K07209; EC 2.7.11.10]
- IKBKG (113247832): NF-kappa-B essential modulator isoform X1 [K07210]
- 113246717: tyrosine-protein kinase ZAP-70 [K07360; EC 2.7.10.2]
- LAT (113267622): linker for activation of T-cells family member 1 isoform X1 [K07362]
- HIF1A (113242413): hypoxia-inducible factor 1-alpha [K08268]
- RUNX1 (113262125): runt-related transcription factor 1 isoform X2 [K08367]
- RXRA (113266584): retinoic acid receptor RXR-alpha isoform X5 [K08524]
- RXRB (113243791): retinoic acid receptor RXR-beta isoform X1 [K08525]
- RXRG (113268688): retinoic acid receptor RXR-gamma isoform X1 [K08526]
- RARA (113265491): retinoic acid receptor alpha isoform X1 [K08527]
- RORA (113269696): nuclear receptor ROR-alpha isoform X1 [K08532]
- RORC (113246193): nuclear receptor ROR-gamma isoform X1 [K08534]
- AHR (113261036): aryl hydrocarbon receptor [K09093]
- 113258465: interferon regulatory factor 4 [K09445]
- IRF4 (113264375): interferon regulatory factor 4 isoform X1 [K09445]
- FOXP3 (113265955): forkhead box protein P3 isoform X1 [K10163]
- TBX21 (113265555): T-box transcription factor TBX21 [K10166]
- 113265359: uncharacterized protein LOC113265359 [K10785]
- JAK1 (113254577): tyrosine-protein kinase JAK1 [K11217; EC 2.7.10.2]
- JAK3 (113256691): tyrosine-protein kinase JAK3 [K11218; EC 2.7.10.2]
- TYK2 (113242985): non-receptor tyrosine-protein kinase TYK2 isoform X2 [K11219; EC 2.7.10.2]
- STAT1 (113250654): signal transducer and activator of transcription 1-alpha/beta isoform X2 [K11220]
- STAT5A (113265423): signal transducer and activator of transcription 5A isoform X1 [K11223]
- 113265424: signal transducer and activator of transcription 5B isoform X1 [K11224]
- STAT6 (113256394): signal transducer and activator of transcription 6 isoform X1 [K11225]
- TGFB1 (113243540): transforming growth factor beta-1 proprotein isoform X1 [K13375]
- NFATC2 (113258729): nuclear factor of activated T-cells, cytoplasmic 2 isoform X1 [K17332]
- NFATC3 (113252399): nuclear factor of activated T-cells, cytoplasmic 3 isoform X1 [K17333]
- GATA3 (113241157): trans-acting T-cell-specific transcription factor GATA-3 isoform X1 [K17895]
- PRKCQ (113241147): protein kinase C theta type isoform X8 [K18052; EC 2.7.11.13]
- IL27RA (113247162): interleukin-27 receptor subunit alpha isoform X2 [K19598]
- IL27 (113267636): interleukin-27 subunit alpha [K22629]
- SMAD3 (113240893): mothers against decapentaplegic homolog 3 isoform X1 [K23605]
- EBI3 (113242825): interleukin 27 subunit beta [K24476]

The pathway described above: Th17 cell differentiation - Ursus arctos (brown bear)
KEGG pathway uah04659
Class: Organismal Systems > Immune system

Interleukin (IL)-17-producing helper T (Th17) cells serve as a subset of CD4+ T cells involved in epithelial cell- and neutrophil mediated immune responses against extracellular microbes and in the pathogenesis of autoimmune diseases. In vivo, Th17 differentiation requires antigen presentation and co-stimulation, and activation of antigen presenting-cells (APCs) to produce TGF-beta, IL-6, IL-1, IL-23 and IL-21. This initial activation results in the activation and up-regulation of STAT3, ROR(gamma)t and other transcriptional factors in CD4+ T cells, which bind to the promoter regions of the IL-17, IL-21 and IL-22 genes and induce IL-17, IL-21 and IL-22. In contrast, the differentiation of Th17 cells and their IL-17 expression are negatively regulated by IL-2, Th2 cytokine IL-4, IL-27 and Th1 cytokine IFN-gamma through STAT5, STAT6 and STAT1 activation, respectively. Retinoid acid and the combination of IL-2 and TGF-beta upregulate Foxp3, which also downregulates cytokines like IL-17 and IL-21. The inhibition of Th17 differentiation may serve as a protective strategy to 'fine-tune' the expression IL-17 so it does not cause excessive inflammation. Thus, balanced differentiation of Th cells is crucial for immunity and host protection.
